Lipoprotein biosynthesis (diacylglyceryl transfer) in Corynebacterium mustelae

Class: Protein modification. Proteins placed by automatic annotation (unreviewed entries).

Member: phosphatidylglycerol--prolipoprotein diacylglyceryl transferase (EC 2.5.1.145). Genes: lgt (CMUST_10325, A0A0G3GYZ5)
  L-cysteinyl-[prolipoprotein] + a 1,2-diacyl-sn-glycero-3-phospho-(1'-sn-glycerol) = an S-1,2-diacyl-sn-glyceryl-L-cysteinyl-[prolipoprotein] + sn-glycerol 1-phosphate + H(+) [RHEA:56712]
